A KEGG organism pathway
Organism: Ornithinimicrobium cryptoxanthini (Prokaryotes > Bacteria > Actinomycetota > Ornithinimicrobium)
Derived from the reference map by orthology, which does not show that the pathway is active here.

[Reactions]
  3-Cresol => 2,3-Dihydroxytoluene. 3-Cresol + Oxygen + NADPH + H+ <=> 2,3-Dihydroxytoluene + NADP+ + H2O (R03566, EC 1.14.13.7). Catalysed by phenol 2-monooxygenase (NADPH): NF557_05490, NF557_12975.
  4-Methylcatechol => 3-Methyl-cis,cis-hexadienedioate. 4-Methylcatechol + Oxygen <=> 3-Methyl-cis,cis-hexadienedioate (R05299, EC 1.13.11.1). Catalysed by catechol 1,2-dioxygenase: catA (NF557_05675).

The pathway described above: Toluene degradation - Ornithinimicrobium cryptoxanthini
KEGG pathway ocp00623
Class: Metabolism > Xenobiotics biodegradation and metabolism
